Organism: Phyllostachys edulis
Source: MapMan bin assignment (PLAZA 5.0)

Genes assigned to this bin (3):
- PH02Gene34476
- PH02Gene36013
- PH02Gene44384

MapMan bin: Multi-process regulation > phosphatidylinositol and inositol phosphate system > degradation > phosphatidylinositol 3-phosphate phosphatase (MTM)
Identifier: 27.5.2.6
Parent bin: Multi-process regulation > phosphatidylinositol and inositol phosphate system > degradation
